Drug metabolism in Prevotella dentalis DSM 3688
Subsystem of AGORA2 Prevotella dentalis DSM 3688, a genome-scale metabolic model of Prevotella dentalis DSM 3688, version 2.01. It holds 171 reactions and 2 genes.
Reactions are grouped by the subsystem they have in other AGORA2 strains.

1. 1-hydroxy S-ibuprofen beta-glucuronidase  extracellular, periplasmatic
   1-hydroxy S-ibuprofen-glucuronide + H2O -> 1-hydroxy S-ibuprofen + D-glucuronate + H+  (periplasm)

2. 1-OH-midazolam-glucuronide beta-glucuronidase  extracellular, periplasmatic
   1-OH-midazolam-glucuronide + H2O -> 1-OH-midazolam + D-glucuronate  (periplasm)

3. 2-hydroxy-atorvastatin-acyl-glucuronide beta-glucuronidase  extracellular, periplasmatic
   2-hydroxy-atorvastatin-acyl-glucuronide + H2O -> 2-hydroxy-atorvastatin-acid / ortho-hydroxy-atorvastatin acid + D-glucuronate + H+  (periplasm)

4. 2-hydroxy-atorvastatin-lactone-glucuronide beta-glucuronidase  extracellular, periplasmatic
   2-hydroxy-atorvastatin-lactone-glucuronide + H2O -> 2-hydroxy-atorvastatin-lactone / ortho-hydroxy-atorvastatin lactone + D-glucuronate  (periplasm)

5. 2-hydroxy-S-ibuprofen beta-glucuronidase  extracellular, periplasmatic
   2-hydroxy S-ibuprofen-glucuronide + H2O -> 2-hydroxy-S-ibuprofen + D-glucuronate + H+  (periplasm)

6. 2-Hydroxy Carbamazepine Glucuronide beta-glucuronidase  extracellular, periplasmatic
   2-Hydroxy Carbamazepine Glucuronide + H2O -> 2-Hydroxycarbamazepine + D-glucuronate  (periplasm)

7. 2-Hydroxymetronidazole Glucuronide beta-glucuronidase  extracellular, periplasmatic
   2-Hydroxymetronidazole Glucuronide + H2O -> 2-Hydroxymetronidazole + D-glucuronate  (periplasm)

8. 3-hydroxy S-ibuprofen beta-glucuronidase  extracellular, periplasmatic
   3-hydroxy S-ibuprofen-glucuronide + H2O -> 3-hydroxy S-ibuprofen + D-glucuronate + H+  (periplasm)

9. 3-Hydroxy Carbamazepine Glucuronide beta-glucuronidase  extracellular, periplasmatic
   3-Hydroxy Carbamazepine Glucuronide + H2O -> 3-Hydroxycarbamazepine + D-glucuronate  (periplasm)

10. 3-Hydroxydesloratadine Glucuronide beta-glucuronidase  extracellular, periplasmatic
   3-Hydroxydesloratadine Glucuronide + H2O -> 3-Hydroxydesloratadine + D-glucuronate  (periplasm)

11. 3-Hydroxy N-Desethylamiodarone Glucuronide (3-Hydroxy_MDEA_Glc) (M15) beta-glucuronidase  extracellular, periplasmatic
   3-Hydroxy N-Desethylamiodarone Glucuronide (3-Hydroxy_MDEA_Glc) (M15) + H2O -> 3-Hydroxy N-Desethylamiodarone (3-Hydroxy_MDEA) (M8) + D-glucuronate  (periplasm)

12. 3-Hydroxymorphinan O-Glucuronide beta-glucuronidase  extracellular, periplasmatic
   3-Hydroxymorphinan O-Glucuronide + H2O -> 3-Hydroxymorphinan + D-glucuronate  (periplasm)

13. 4-Dehydroxytempol 1-O-Glucuronide beta-glucuronidase  extracellular, periplasmatic
   4-Dehydroxytempol 1-O-Glucuronide + H2O -> 4-Dehydroxytempol + D-glucuronate + H+  (periplasm)

14. 4-OH-midazolam-glucuronide beta-glucuronidase  extracellular, periplasmatic
   4-OH-midazolam-glucuronide + H2O -> 4-OH-midazolam + D-glucuronate  (periplasm)

15. 4-Hydroxydiclofenac Glucuronide beta-glucuronidase  extracellular, periplasmatic
   4-Hydroxydiclofenac Glucuronide + H2O -> 4-Hydroxydiclofenac + D-glucuronate + H+  (periplasm)

16. 4-Hydroxybenzyl Ketoprofen Glucuronide beta-glucuronidase  extracellular, periplasmatic
   4-Hydroxybenzyl Ketoprofen Glucuronide + H2O -> 4-Hydroxybenzyl Ketoprofen + D-glucuronate + H+  (periplasm)

17. 4-Hydroxy Levamisole Glucuronide beta-glucuronidase  extracellular, periplasmatic
   4-Hydroxy Levamisole Glucuronide + H2O -> 4-Hydroxy Levamisole (M1) + D-glucuronate  (periplasm)

18. 4-Hydroxymethamphetamine Glucuronide beta-glucuronidase  extracellular, periplasmatic
   4-Hydroxymethamphetamine Glucuronide + H2O -> 4-Hydroxymethamphetamine + D-glucuronate + H+  (periplasm)

19. 4-Hydroxypropranolol Glucuronide beta-glucuronidase  extracellular, periplasmatic
   4-Hydroxypropranolol Glucuronide + H2O -> 4-Hydroxypropanolol + D-glucuronate  (periplasm)

20. 4-Hydroxy Triazolam Glucuronide beta-glucuronidase  extracellular, periplasmatic
   4-Hydroxy Triazolam Glucuronide + H2O -> 4-Hydroxytriazolam + D-glucuronate  (periplasm)

21. 4-Hydroxyvoriconazole Glucuronide beta-glucuronidase  extracellular, periplasmatic
   4-Hydroxyvoriconazole Glucuronide + H2O -> 4-Hydroxyvoriconazole + D-glucuronate + H+  (periplasm)

22. 5-hydroxy-fluvastatin-glucuronide beta-glucuronidase  extracellular, periplasmatic
   5-hydroxy-fluvastatin-glucuronide + H2O -> 5-hydroxy-fluvastatin + D-glucuronate  (periplasm)

23. 5-Hydroxy-Sulfapyridine-O-Glucuronide beta-glucuronidase  extracellular, periplasmatic
   5-Hydroxy-Sulfapyridine-O-Glucuronide + H2O -> 5-Hydroxy-Sulfapyridine + D-glucuronate + H+  (periplasm)

24. 6-beta-OH-gliclazide-glucuronide beta-glucuronidase  extracellular, periplasmatic
   6-beta-OH-gliclazide-glucuronide + H2O -> 6-beta-OH-gliclazide + D-glucuronate  (periplasm)

25. 6-hydroxy-fluvastatin-glucuronide beta-glucuronidase  extracellular, periplasmatic
   6-hydroxy-fluvastatin-glucuronide + H2O -> 6-hydroxy-fluvastatin + D-glucuronate  (periplasm)

26. 7-beta-OH-gliclazide beta-glucuronidase  extracellular, periplasmatic
   7-beta-OH-gliclazide-glucuronide + H2O -> 7-beta-OH-gliclazide + D-glucuronate  (periplasm)

27. 7-hydroxy-Efavirenz Glucuronide beta-glucuronidase  extracellular, periplasmatic
   7-hydroxy-Efavirenz Glucuronide + H2O -> 7-hydroxy-Efavirenz + D-glucuronate + H+  (periplasm)

28. 8 14-Dihydroxyefavirenz Glucuronide beta-glucuronidase  extracellular, periplasmatic
   8,14-Dihydroxyefavirenz Glucuronide + H2O -> 8,14-Dihydroxyefavirenz + D-glucuronate + H+  (periplasm)

29. 8-hydroxy-Efavirenz Glucuronide beta-glucuronidase  extracellular, periplasmatic
   8-hydroxy-Efavirenz Glucuronide + H2O -> 8-hydroxy-Efavirenz + D-glucuronate + H+  (periplasm)

30. Acetaminophen glucuronide beta-glucuronidase  extracellular, periplasmatic
   Acetaminophen glucuronide + H2O -> acetaminophen/ paracetamol + D-glucuronate  (periplasm)

31. Acetaminophen Glucuronide beta-glucuronidase  extracellular, periplasmatic
   Acetaminophen Glucuronide + H2O -> acetaminophen/ paracetamol + D-glucuronate  (periplasm)

32. Acetyl 4-Aminobenzoylglycine Glucuronide beta-glucuronidase  extracellular, periplasmatic
   Acetyl 4-Aminobenzoylglycine Glucuronide + H2O -> Acetyl 4-Aminobenzoylglycine + D-glucuronate  (periplasm)

33. 4-Hydroxyalprazolam Glucuronide beta-glucuronidase  extracellular, periplasmatic
   4-Hydroxyalprazolam Glucuronide + H2O -> 4-Hydroxyalprazolam + D-glucuronate  (periplasm)

34. Alpha-Hydroxyalprazolam Glucuronide beta-glucuronidase  extracellular, periplasmatic
   Alpha-Hydroxyalprazolam Glucuronide + H2O -> Alpha-Hydroxyalprazolam + D-glucuronate  (periplasm)

35. Desmethylalfentanil Glucuronide (AM14 Glucuronide) beta-glucuronidase  extracellular, periplasmatic
   Desmethylalfentanil Glucuronide (AM14 Glucuronide) + H2O -> Desmethylalfentanil (AM14) + D-glucuronate + H+  (periplasm)

36. AM1c-glucuronide (cyclosporine) beta-glucuronidase  extracellular, periplasmatic
   AM1c-glucuronide (cyclosporine) + H2O -> AM1c (cyclosporine) + D-glucuronate  (periplasm)

37. N-(4-Hydroxyphenyl)Propanamide Glucuronide (AM5 Glucuronide) beta-glucuronidase  extracellular, periplasmatic
   N-(4-Hydroxyphenyl)Propanamide Glucuronide (AM5 Glucuronide) + H2O -> N-(4-Hydroxyphenyl)Propanamide (AM5) + D-glucuronate + H+  (periplasm)

38. Desmethylnoralfentanil Glucuronide (AM6 Glucuronide) beta-glucuronidase  extracellular, periplasmatic
   Desmethylnoralfentanil Glucuronide (AM6 Glucuronide) + H2O -> Desmethylnoralfentanil (AM6) + D-glucuronate + H+  (periplasm)

39. Carboxylamiodarone Glucuronide (M19) beta-glucuronidase  extracellular, periplasmatic
   Carboxylamiodarone Glucuronide (M19) + H2O -> Carboxylamiodarone (M12) + D-glucuronate + H+  (periplasm)

40. Amiodarone Glucuronide (M16) beta-glucuronidase  extracellular, periplasmatic
   Amiodarone Glucuronide (M16) + H2O -> Amiodarone + D-glucuronate + H+  (periplasm)

41. Amantadine M6 Glucuronide beta-glucuronidase  extracellular, periplasmatic
   Amantadine M6 Glucuronide + H2O -> Oxidation Product Of M3 M6 + D-glucuronate  (periplasm)

42. 4-Aminobenzoylglycine Glucuronide beta-glucuronidase  extracellular, periplasmatic
   4-Aminobenzoylglycine Glucuronide + H2O -> 4-Aminobenzoylglycine + D-glucuronate  (periplasm)

43. atorvastatin-acyl-glucuronide / G2 beta-glucuronidase  extracellular, periplasmatic
   atorvastatin-acyl-glucuronide / G2 -> atorvastatin-lactone + D-glucuronate  (periplasm)

44. atorvastatin-ether-glucuronide -G1 beta-glucuronidase  extracellular, periplasmatic
   atorvastatin-ether-glucuronide -G1 + 2 H2O -> atorvastatin-acid + 2 D-glucuronate  (periplasm)

45. atorvastatin-lactone-ether-glucuronide / G3 beta-glucuronidase  extracellular, periplasmatic
   atorvastatin-lactone-ether-glucuronide / G3 + H2O -> atorvastatin-lactone + D-glucuronate  (periplasm)

46. Bis-(P-Hydroxy-Phenyl)-Pyridyl-2-Methane Glucuronide beta-glucuronidase  extracellular, periplasmatic
   Bis-(P-Hydroxy-Phenyl)-Pyridyl-2-Methane Glucuronide + H2O -> (Bis-(P-Hydroxyphenyl)-Pyridyl-2-Methane + D-glucuronate + H+  (periplasm)

47. BILR M10 beta-glucuronidase  extracellular, periplasmatic
   BILR M10 + H2O -> BILR 355 + D-glucuronate + H+  (periplasm)

48. BILR M12 beta-glucuronidase  extracellular, periplasmatic
   BILR M12 + H2O -> BILR M7 + D-glucuronate + H+  (periplasm)

49. BILR M15 beta-glucuronidase  extracellular, periplasmatic
   BILR M15 + H2O -> BILR M14 + D-glucuronate + H+  (periplasm)

50. BILR M16 beta-glucuronidase  extracellular, periplasmatic
   BILR M16 + H2O -> BILR 355 + D-glucuronate + H+  (periplasm)

51. Bosentan Glucuronide beta-glucuronidase  extracellular, periplasmatic
   Bosentan Glucuronide + H2O -> Bosentan + D-glucuronate + H+  (periplasm)

52. Benzoic acid glucuronide beta-glucuronidase  extracellular, periplasmatic
   Benzoic Acid Glucuronide + H2O -> benzoate + D-glucuronate + H+  (periplasm)

53. S-carboxy ibuprofen beta-glucuronidase  extracellular, periplasmatic
   S-carboxy ibuprofen glucuronide + H2O -> S-carboxy ibuprofen + D-glucuronate + H+  (periplasm)

54. Carbamazepine Glucuronide beta-glucuronidase  extracellular, periplasmatic
   Carbamazepine Glucuronide + H2O -> Carbamazepine + D-glucuronate  (periplasm)

55. CD6168 Glucuronide beta-glucuronidase  extracellular, periplasmatic
   CD6168 Glucuronide + H2O -> CD6168 + D-glucuronate + 2 H+  (periplasm)

56. Chloramphenicol 3-Glucuronide beta-glucuronidase  extracellular, periplasmatic
   Chloramphenicol 3-Glucuronide + H2O -> Chloramphenicol + D-glucuronate  (periplasm)

57. Carboxycelecoxib Glucuronide beta-glucuronidase  extracellular, periplasmatic
   Carboxycelecoxib Glucuronide + H2O -> Carboxycelecoxib + D-glucuronate + H+  (periplasm)

58. Celecoxib Glucuronide beta-glucuronidase  extracellular, periplasmatic
   Celecoxib Glucuronide + H2O -> Celecoxib + D-glucuronate  (periplasm)

59. Clopidogrel Acyl-Beta-D-Glucuronide beta-glucuronidase  extracellular, periplasmatic
   Clopidogrel Acyl-Beta-D-Glucuronide + H2O -> Clopidogrel Carboxylic Acid + D-glucuronate  (periplasm)

60. cerivastatin-M1-glucuronide beta-glucuronidase  extracellular, periplasmatic
   cerivastatin-M1-glucuronide + H2O -> cerivastatin-M1 + D-glucuronate  (periplasm)

61. cerivastatin-M23-glucuronide beta-glucuronidase  extracellular, periplasmatic
   cerivastatin-M23-glucuronide + H2O -> cerivastatin-M23 + D-glucuronate  (periplasm)

62. Deaminated Amiodarone Glucuronide (M14) beta-glucuronidase  extracellular, periplasmatic
   Deaminated Amiodarone Glucuronide (M14) + H2O -> Deaminated Amiodarone (M5) + D-glucuronate  (periplasm)

63. Diclofenac Acyl Glucuronide beta-glucuronidase  extracellular, periplasmatic
   Diclofenac Acyl Glucuronide + H2O -> Diclofenac + D-glucuronate + H+  (periplasm)

64. Di-N-Desethylamiodarone Glucuronide Conjugate (DDEA_Glc) beta-glucuronidase  extracellular, periplasmatic
   Di-N-Desethylamiodarone Glucuronide Conjugate (DDEA_Glc) + H2O -> Di-N-Desethylamiodarone (DDEA) + D-glucuronate  (periplasm)

65. Desmethylastemozole Glucuronide beta-glucuronidase  extracellular, periplasmatic
   Desmethylastemozole Glucuronide + H2O -> Desmethylastemizole + D-glucuronate  (periplasm)

66. Cytidine Deaminase (Gemcitabine)
   Gemcitabine + H2O + H+ -> 2,2-Difluorodeoxyuridine + Ammonium  (cytoplasm)
   Genes: 908937.4.112.peg

67. Digoxin 16-Glucuronide beta-glucuronidase  extracellular, periplasmatic
   Digoxin 16-Glucuronide + H2O -> Digoxin + D-glucuronate + H+  (periplasm)

68. Deleobuvir Glucuronide beta-glucuronidase  extracellular, periplasmatic
   Deleobuvir Glucuronide + H2O -> Deleobuvir + D-glucuronate + 2 H+  (periplasm)

69. Donepezil Metabolite M11 beta-glucuronidase  extracellular, periplasmatic
   Donepezil Metabolite M11 + H2O -> 6-O-Desmethyldonepezil + D-glucuronate  (periplasm)

70. Donepezil Metabolite M12 beta-glucuronidase  extracellular, periplasmatic
   Donepezil Metabolite M12 + H2O -> 5-O-Desmethyl Donepezil + D-glucuronate  (periplasm)

71. Donepezil Metabolite M13 beta-glucuronidase  extracellular, periplasmatic
   Donepezil Metabolite M13 + H2O -> Donepezil Metabolite M9 + D-glucuronate  (periplasm)

72. Donepezil Metabolite M14 beta-glucuronidase  extracellular, periplasmatic
   Donepezil Metabolite M14 + H2O -> Donepezil Metabolite M9 + D-glucuronate  (periplasm)

73. Etravarine Dihydroxylated Glucuronide beta-glucuronidase  extracellular, periplasmatic
   Etravarine Dihydroxylated Glucuronide + H2O -> Etravarine Dihydroxylated (M4, M5, M6) + D-glucuronate + H+  (periplasm)

74. Dihydroxyvoriconazole Glucuronide beta-glucuronidase  extracellular, periplasmatic
   Dihydroxyvoriconazole Glucuronide + H2O -> Dihydroxyvoriconazole + D-glucuronate + H+  (periplasm)

75. Dextrorphan O-Glucuronide beta-glucuronidase  extracellular, periplasmatic
   Dextrorphan O-Glucuronide + H2O -> Dextrorphan + D-glucuronate + H+  (periplasm)

76. Efavirenz Glucuronide beta-glucuronidase  extracellular, periplasmatic
   Efavirenz Glucuronide + H2O -> Efavirenz + D-glucuronate + H+  (periplasm)

77. Eltrombopag Glucuronide (M2) beta-glucuronidase  extracellular, periplasmatic
   Eltrombopag Glucuronide (M2) + H2O -> Eltrombopag + D-glucuronate + H+  (periplasm)

78. Eltrombopag M4 (Glucuronide Conjugate) beta-glucuronidase  extracellular, periplasmatic
   Eltrombopag M4 (Glucuronide Conjugate) + H2O -> D-glucuronate + H+ + Sb_Y (Intermediate Of M4)  (periplasm)

79. Estradiol-17-glucuronide beta-glucuronidase  extracellular, periplasmatic
   17beta-estradiol 3-glucosiduronic acid + H2O -> Estradiol c + D-glucuronate + H+  (periplasm)

80. Estriol-16-glucuronide beta-glucuronidase  extracellular, periplasmatic
   16-Glucuronide-estriol + H2O -> Estriol c + D-glucuronate + H+  (periplasm)

81. Estrone-3-glucuronide beta-glucuronidase  extracellular, periplasmatic
   estrone 3-glucosiduronic acid + H2O -> Estrone cytosol + D-glucuronate + H+  (periplasm)

82. Ezetimibe Glucuronide beta-glucuronidase  extracellular, periplasmatic
   Ezetimibe Glucuronide + H2O -> Ezetimibe + D-glucuronate  (periplasm)

83. fluvstatin-glucuronide beta-glucuronidase  extracellular, periplasmatic
   fluvstatin-glucuronide + H2O -> fluvastatin + D-glucuronate  (periplasm)

84. des-isopropyl-dihydro-fluvastatin-tetranor-glucuronide beta-glucuronidase  extracellular, periplasmatic
   des-isopropyl-dihydro-fluvastatin-tetranor-glucuronide + H2O -> des-isopropyl-dihydro-fluvastatin-tetranor + D-glucuronate  (periplasm)

85. B-Galactosidase (Lactulose), Extracellular, periplasmatic
   H2O + Lactulose -> D-Fructose + D-Galactose  (periplasm)

86. Galantamine Glucuronide beta-glucuronidase  extracellular, periplasmatic
   Galantamine Glucuronide + H2O -> D-glucuronate + Galantamine  (periplasm)

87. Gemfibrozil 1-O-Beta-Glucuronide beta-glucuronidase  extracellular, periplasmatic
   Gemfibrozil 1-O-Beta-Glucuronide + H2O -> D-glucuronate + Gemfibrozil + H+  (periplasm)

88. M3 Glucuronide beta-glucuronidase  extracellular, periplasmatic
   M3 Glucuronide + H2O -> D-glucuronate + Gemfibrozil M3 (Benzoic Acid Metabolite) + H+  (periplasm)

89. M2 Glucuronide beta-glucuronidase  extracellular, periplasmatic
   M2 Glucuronide + H2O -> D-glucuronate + Gemfibrozil M2 (Benzyl Alcohol Metabolite) + H+  (periplasm)

90. M1 Glucuronide beta-glucuronidase  extracellular, periplasmatic
   M1 Glucuronide + H2O -> D-glucuronate + Gemfibrozil M1 (4-Ring Hydroxylated Metabolite) + H+  (periplasm)

91. glucuronide-thiomethyl-acetaminophen conjugate beta-glucuronidase  extracellular, periplasmatic
   glucuronide-thiomethyl-acetaminophen conjugate + H2O -> D-glucuronate + thiomethyl-conjugate-acetaminophen  (periplasm)

92. Hesperetin 3 7-Diglucuronide beta-glucuronidase  extracellular, periplasmatic
   H2O + Hesperetin 3,7-Diglucuronide -> D-glucuronate + Hesperetin 3-O-Glucuronide (Aglycone Of Hesperidin)  (periplasm)

93. Hesperetin 3-O-Glucuronide (Aglycone Of Hesperidin) beta-glucuronidase  extracellular, periplasmatic
   H2O + Hesperetin 3-O-Glucuronide (Aglycone Of Hesperidin) -> D-glucuronate + Hesperetin  (periplasm)

94. Hesperetin 3 7-Diglucuronide beta-glucuronidase  extracellular, periplasmatic
   H2O + Hesperetin 3,7-Diglucuronide -> D-glucuronate + Hesperetin 7-O-Glucuronide (Aglycone Of Hesperidin)  (periplasm)

95. Hesperetin 7-O-Glucuronide (Aglycone Of Hesperidin) beta-glucuronidase  extracellular, periplasmatic
   H2O + Hesperetin 7-O-Glucuronide (Aglycone Of Hesperidin) -> D-glucuronate + Hesperetin  (periplasm)

96. Hesperetin 3-O-Glucuronide 7-Sulfate beta-glucuronidase  extracellular, periplasmatic
   H2O + Hesperetin 3-O-Glucuronide 7-Sulfate -> D-glucuronate + H+ + Hesperetin 7-O-Sulfate  (periplasm)

97. Hesperetin 7-O-Glucuronide 3-Sulfate beta-glucuronidase  extracellular, periplasmatic
   H2O + Hesperetin 7-O-Glucuronide 3-Sulfate -> D-glucuronate + H+ + Hesperetin 3-O-Sulfate  (periplasm)

98. ibuprofen acyl glucuronide beta-glucuronidase  extracellular, periplasmatic
   H2O + ibuprofen acyl glucuronide -> D-glucuronate + H+ + ibuprofen-S  (periplasm)

99. Indomethacin Glucuronide beta-glucuronidase  extracellular, periplasmatic
   H2O + Indomethacin Glucuronide -> D-glucuronate + H+ + Indomethacin  (periplasm)

100. Indanyl Glucuronide M1 beta-glucuronidase  extracellular, periplasmatic
   H2O + Indanyl Glucuronide M1 -> D-glucuronate + H+ + Indinavir  (periplasm)

101. Isosorbide 5-Mononitrate 2-Beta-D-Glucuronide beta-glucuronidase  extracellular, periplasmatic
   H2O + Isosorbide 5-Mononitrate 2-Beta-D-Glucuronide -> D-glucuronate + Isosorbide 5-Mononitrate  (periplasm)

102. Ketoprofen Glucuronide beta-glucuronidase  extracellular, periplasmatic
   H2O + Ketoprofen Glucuronide -> D-glucuronate + H+ + Ketoprofen (2-(3-Benzoylphenyl)Propionic Acid)  (periplasm)

103. Losartan-N1-glucuronide beta-glucuronidase  extracellular, periplasmatic
   H2O + Losartan-N1-glucuronide -> D-glucuronate + H+ + Losartan  (periplasm)

104. Losartan-M4 (glucuronide derivative) beta-glucuronidase  extracellular, periplasmatic
   H2O + Losartan-M4 (glucuronide derivative) -> D-glucuronate + H+ + Losartan-E3174/ losartan-M6  (periplasm)

105. Losartan-N2-glucuronide / Losartan-M7 beta-glucuronidase  extracellular, periplasmatic
   H2O + Losartan-N2-glucuronide / Losartan-M7 -> D-glucuronate + H+ + Losartan  (periplasm)

106. Midazolam-glucuronide beta-glucuronidase  extracellular, periplasmatic
   H2O + Midazolam-Glucuronide -> D-glucuronate + Midazolam  (periplasm)

107. Midazolam Glucuronide beta-glucuronidase  extracellular, periplasmatic
   H2O + Midazolam Glucuronide -> D-glucuronate + Midazolam  (periplasm)

108. Misonidazole Glucuronide beta-glucuronidase  extracellular, periplasmatic
   H2O + Misonidazole Glucuronide -> D-glucuronate + Misonidazole  (periplasm)

109. Morphine 3-Glucuronide beta-glucuronidase  extracellular, periplasmatic
   H2O + Morphine 3-Glucuronide -> D-glucuronate + H+ + Morphine  (periplasm)

110. Morphine 6-Glucuronide beta-glucuronidase  extracellular, periplasmatic
   H2O + Morphine 6-Glucuronide -> D-glucuronate + H+ + Morphine  (periplasm)

111. Metronidazole Beta-D-Glucuronide beta-glucuronidase  extracellular, periplasmatic
   H2O + Metronidazole Beta-D-Glucuronide -> D-glucuronate + Metronidazole  (periplasm)

112. Nisoldipine (M5) Glucuronide beta-glucuronidase  extracellular, periplasmatic
   H2O + Nisoldipine (M5) Glucuronide -> D-glucuronate + H+ + Nisoldipine (M5)  (periplasm)

113. Norverapamil Glucuronide beta-glucuronidase  extracellular, periplasmatic
   H2O + H+ + Norverapamil Glucuronide -> D-glucuronate + Norverapamil  (periplasm)

114. N-Hydroxylated Phenacetin Glucuronide beta-glucuronidase  extracellular, periplasmatic
   N-Hydroxylated Phenacetin Glucuronide + H2O -> N-Hydroxylated Phenacetin + D-glucuronate  (periplasm)

115. O-Desmethylepigalantamine Glucuronide beta-glucuronidase  extracellular, periplasmatic
   H2O + O-Desmethylepigalantamine Glucuronide -> D-glucuronate + O-Desmethylepigalantamine  (periplasm)

116. O-Desmethylgalantamine Glucuronide beta-glucuronidase  extracellular, periplasmatic
   H2O + O-Desmethylgalantamine Glucuronide -> D-glucuronate + O-Desmethylgalantamine  (periplasm)

117. Etravarine Monohydroxylated Glucuronide (M7) beta-glucuronidase  extracellular, periplasmatic
   H2O + Etravarine Monohydroxylated Glucuronide (M7) -> D-glucuronate + H+ + Etravarine Monohydroxylated (M1, M2, M3)  (periplasm)

118. Phenobarbital O-Glucuronide beta-glucuronidase  extracellular, periplasmatic
   H2O + Phenobarbital O-Glucuronide -> D-glucuronate + P-Hydroxyphenobarbital  (periplasm)

119. 3-(3-hydroxyphenyl)propionate glucuronide beta-glucuronidase  extracellular, periplasmatic
   H2O + 3-(3-Hydroxyphenyl)Propionate Glucuronide -> D-glucuronate + p-hydroxyphenylpropionic acid  (periplasm)

120. Phenacetin Glucuronide beta-glucuronidase  extracellular, periplasmatic
   H2O + Phenacetin Glucuronide -> N-Hydroxylated Phenacetin + D-glucuronate  (periplasm)

121. Probenecid Acyl Beta-D-Glucuronide beta-glucuronidase  extracellular, periplasmatic
   H2O + Probenecid Acyl Beta-D-Glucuronide -> D-glucuronate + H+ + Probenecid  (periplasm)

122. Prontosil Glucuronide beta-glucuronidase  extracellular, periplasmatic
   H2O + Prontosil Glucuronide -> D-glucuronate + Prontosil  (periplasm)

123. Propranolol Glucuronide beta-glucuronidase  extracellular, periplasmatic
   H2O + Propranolol Glucuronide -> D-glucuronate + Propranolol  (periplasm)

124. Paroxetine Mii Glucuronide beta-glucuronidase  extracellular, periplasmatic
   H2O + Paroxetine Mii Glucuronide -> D-glucuronate + H+ + Paroxetine Mii  (periplasm)

125. Paroxetine Mi Glucuronide beta-glucuronidase  extracellular, periplasmatic
   H2O + Paroxetine Mi Glucuronide -> D-glucuronate + H+ + Paroxetine Mi  (periplasm)

126. pitavastatin-glucuronide beta-glucuronidase  extracellular, periplasmatic
   2 H2O + pitavastatin-glucuronide -> 2 D-glucuronate + 2 H+ + pitavastatin  (periplasm)

127. pravastatin glucuronide beta-glucuronidase  extracellular, periplasmatic
   H2O + pravastatin glucuronide -> D-glucuronate + pravastatin  (periplasm)

128. Pyrimidine-Nucleoside Phosphorylase (Brivudine)
   2 Brivudine + O2 + 2 phosphate -> 2 (E)-5-(2-Bromovinyl)Uracil + 2 alpha-D-Ribose 1-phosphate  (cytoplasm)
   Genes: 908937.4.1733_17.peg

129. Pyrimidine-Nucleoside Phosphorylase (Sorivudine)
   phosphate + Sorivudine -> (E)-5-(2-Bromovinyl)Uracil + alpha-D-Ribose 1-phosphate  (cytoplasm)
   Genes: 908937.4.1733_17.peg

130. Lactam N-Glucuronide Of R406 beta-glucuronidase  extracellular, periplasmatic
   H2O + Lactam N-Glucuronide Of R406 -> D-glucuronate + H+ + R406  (periplasm)

131. Glucuronide R529 beta-glucuronidase  extracellular, periplasmatic
   H2O + Glucuronide R529 -> D-glucuronate + H+ + R529  (periplasm)

132. Regorafenib-glucuronide beta-glucuronidase  extracellular, periplasmatic
   H2O + regorafenib-N-β-glucuronide -> D-glucuronate + H+ + Regorafenib  (periplasm)

133. Repaglinide Acyl-Beta-D-Glucuronide beta-glucuronidase  extracellular, periplasmatic
   H2O + Repaglinide Acyl-Beta-D-Glucuronide -> D-glucuronate + H+ + Repaglinide  (periplasm)

134. SKF 104557 Carbamyl Glucuronide beta-glucuronidase  extracellular, periplasmatic
   H2O + SKF 104557 Carbamyl Glucuronide -> CO2 + D-glucuronate + H+ + SKF 104557 (N-Despropyl Ropinirole)  (periplasm)

135. SKF 96990 Glucuronide beta-glucuronidase  extracellular, periplasmatic
   H2O + SKF 96990 Glucuronide -> D-glucuronate + SKF 96990  (periplasm)

136. SKF 89124 Glucuronide beta-glucuronidase  extracellular, periplasmatic
   H2O + SKF 89124 Glucuronide -> D-glucuronate + Hydroxy Ropinirole  (periplasm)

137. rosuvastatin-glucuronide beta-glucuronidase  extracellular, periplasmatic
   2 H2O + rosuvastatin-glucuronide -> 2 D-glucuronate + 2 H+ + rosuvastatin  (periplasm)

138. SCH 488128 beta-glucuronidase  extracellular, periplasmatic
   H2O + SCH 488128 -> Ezetimibe + D-glucuronate  (periplasm)

139. SCH 57871 Glucuronide beta-glucuronidase  extracellular, periplasmatic
   H2O + SCH 57871 Glucuronide -> D-glucuronate + SCH 57871  (periplasm)

140. Nw 1689 Acyl Glucuronide beta-glucuronidase  extracellular, periplasmatic
   H2O + Nw 1689 Acyl Glucuronide -> D-glucuronate + H+ + Nw 1689 (N-Dealkylated Safinamide)  (periplasm)

141. Sulfathiazole Glucuronide beta-glucuronidase  extracellular, periplasmatic
   H2O + Sulfathiazole Glucuronide -> D-glucuronate + Sulfathiazole  (periplasm)

142. simvastatin-acyl-glucuronide beta-glucuronidase  extracellular, periplasmatic
   H2O + simvastatin-acyl-glucuronide -> D-glucuronate + H+ + simvastatin dihydroxy acid form  (periplasm)

143. 2-Sulfamoylacetylphenol Glucuronide beta-glucuronidase  extracellular, periplasmatic
   H2O + 2-Sulfamoylacetylphenol Glucuronide -> D-glucuronate + H+ + 2-Sulfamoylacetylphenol  (periplasm)

144. SN38 glucuronide beta-glucuronidase  extracellular, periplasmatic
   H2O + SN38 glucuronide -> D-glucuronate + H+ + SN-38  (periplasm)

145. Sulfinpyrazone Glucuronide beta-glucuronidase  extracellular, periplasmatic
   H2O + Sulfinpyrazone Glucuronide -> D-glucuronate + Sulfinpyrazone  (periplasm)

146. Sulfinpyrazone Sulfone Glucuronide beta-glucuronidase  extracellular, periplasmatic
   H2O + Sulfinpyrazone Sulfone Glucuronide -> D-glucuronate + Sulfinpyrazone Sulfone  (periplasm)

147. Sitagliptin M3 (Ether Glucuronide Conjugate Of A Hydroxylated Derivative) beta-glucuronidase  extracellular, periplasmatic
   H2O + Sitagliptin M3 (Ether Glucuronide Conjugate Of A Hydroxylated Derivative) -> D-glucuronate + Sitagliptin  (periplasm)

148. Sitagliptin M4 (N-Carbomyl Glucuronide Conjugate) beta-glucuronidase  extracellular, periplasmatic
   H2O + H+ + Sitagliptin M4 (N-Carbomyl Glucuronide Conjugate) -> CO2 + D-glucuronate + Sitagliptin  (periplasm)

149. S-4-Hydroxywarfarin Glucuronate beta-glucuronidase  extracellular, periplasmatic
   S-4-Hydroxywarfarin Glucuronate + H2O -> S-4-Hydroxywarfarin + D-glucuronate + 2 H+  (periplasm)

150. S-6-Hydroxywarfarin Glucuronate beta-glucuronidase  extracellular, periplasmatic
   S-6-Hydroxywarfarin Glucuronate + H2O -> S-6-Hydroxywarfarin + D-glucuronate + 2 H+  (periplasm)

151. N-(2-Methyl-3-Chlorophenyl)-Anthranilic Acid beta-glucuronidase  extracellular, periplasmatic
   H2O + N-(2-Methyl-3-Chlorophenyl)-Anthranilic Acid -> D-glucuronate + H+ + Tolfenamic Acid  (periplasm)

152. Troglitazone Glucuronide beta-glucuronidase  extracellular, periplasmatic
   H2O + Troglitazone Glucuronide -> D-glucuronate + Troglitazone  (periplasm)

153. N-(2-Hydroxymethyl-3-Chlorophenyl)-Anthranilic Acid beta-glucuronidase  extracellular, periplasmatic
   H2O + N-(2-Hydroxymethyl-3-Chlorophenyl)-Anthranilic Acid -> D-glucuronate + H+ + Tolfenamic Acid 2  (periplasm)

154. N-(2-Hydroxymethyl-3-Chloro-4-Hydroxyphenyl)-Anthranilic Acid beta-glucuronidase  extracellular, periplasmatic
   H2O + N-(2-Hydroxymethyl-3-Chloro-4-Hydroxyphenyl)-Anthranilic Acid -> D-glucuronate + H+ + Tolfenamic Acid 2A  (periplasm)

155. N-(2-Formyl-3-Chlorophenyl) Anthranilic Acid beta-glucuronidase  extracellular, periplasmatic
   H2O + N-(2-Formyl-3-Chlorophenyl) Anthranilic Acid -> D-glucuronate + H+ + Tolfenamic Acid 3  (periplasm)

156. Tolfenamic Acid M4A beta-glucuronidase  extracellular, periplasmatic
   H2O + Tolfenamic Acid M4A -> D-glucuronate + H+ + Tolfenamic Acid 1A  (periplasm)

157. N-(2-Methyl-3- Chloro-4-Hydroxyphenyl)-Anthranilic Acid beta-glucuronidase  extracellular, periplasmatic
   H2O + N-(2-Methyl-3- Chloro-4-Hydroxyphenyl)-Anthranilic Acid -> D-glucuronate + H+ + Tolfenamic Acid 1A  (periplasm)

158. Tolfenamic Acid M5A beta-glucuronidase  extracellular, periplasmatic
   H2O + Tolfenamic Acid M5A -> D-glucuronate + Tolfenamic Acid 1B  (periplasm)

159. Tolfenamic Acid M5B beta-glucuronidase  extracellular, periplasmatic
   H2O + Tolfenamic Acid M5B -> D-glucuronate + N-(2-Methyl-3-Chloro-5-Hydroxyphenyl)-Anthranilic Acid  (periplasm)

160. N-(2-Methyl-3-Chloro-5-Hydroxyphenyl)-Anthranilic Acid beta-glucuronidase  extracellular, periplasmatic
   H2O + N-(2-Methyl-3-Chloro-5-Hydroxyphenyl)-Anthranilic Acid -> D-glucuronate + H+ + Tolfenamic Acid 1B  (periplasm)

161. N-(2-Carboxy-3-Chlorophenyl)-Anthranilic Acid beta-glucuronidase  extracellular, periplasmatic
   H2O + N-(2-Carboxy-3-Chlorophenyl)-Anthranilic Acid -> D-glucuronate + H+ + Tolfenamic Acid 4  (periplasm)

162. N-(2-Methyl-3-Chloro-4-Metoxyphenyl)-Anthranilic Acid beta-glucuronidase  extracellular, periplasmatic
   H2O + N-(2-Methyl-3-Chloro-4-Metoxyphenyl)-Anthranilic Acid -> D-glucuronate + H+ + Tolfenamic Acid 1X  (periplasm)

163. Telmisartan Glucuronide beta-glucuronidase  extracellular, periplasmatic
   H2O + Telmisartan Glucuronide -> D-glucuronate + H+ + Telmisartan  (periplasm)

164. Tolcapone N-Acetyl Amino Glucuronide beta-glucuronidase  extracellular, periplasmatic
   H2O + Tolcapone N-Acetyl Amino Glucuronide -> D-glucuronate + Tolcapone N-Acetyl Amino Metabolite  (periplasm)

165. Tolcapone Amine Glucuronide beta-glucuronidase  extracellular, periplasmatic
   H2O + Tolcapone Amine Glucuronide -> D-glucuronate + Tolcapone Amine Derivative  (periplasm)

166. Tolcapone 3-Beta-D-Glucuronide beta-glucuronidase  extracellular, periplasmatic
   H2O + Tolcapone 3-Beta-D-Glucuronide -> D-glucuronate + Tolcapone  (periplasm)

167. Tempol 1-O-Glucuronide And 4-O-Glucoside beta-glucuronidase  extracellular, periplasmatic
   H2O + Tempol 1-O-Glucuronide And 4-O-Glucoside -> D-glucuronate + H+ + Tempol 4-O-Glucoside  (periplasm)

168. Tempol 4-O-Glucuronide beta-glucuronidase  extracellular, periplasmatic
   H2O + Tempol 4-O-Glucuronide -> D-glucuronate + H+ + Tempol Hydroxylamine  (periplasm)

169. thiomethyl-sulphoxide-acetaminophen-glucuronide beta-glucuronidase  extracellular, periplasmatic
   H2O + thiomethyl-sulphoxide-acetaminophen-glucuronide -> D-glucuronate + thiomethyl-sulphoxide-conjugate-acetaminophen  (periplasm)

170. Eltrombopag M3 (Glucuronide Conjugate) beta-glucuronidase  extracellular, periplasmatic
   2 S-Adenosyl-L-homocysteine [cytoplasm] + Eltrombopag M3 (Glucuronide Conjugate) [periplasm] + 4 H+ [cytoplasm] + 2 NADH [cytoplasm] -> 2 S-Adenosyl-L-methionine [cytoplasm] + D-glucuronate [periplasm] + 2 NAD+ [cytoplasm] + Sb-611855 (Intermediate Of M3) [periplasm]

171. glucuronide-conjugate of 3-methoxy-acetaminophen beta-glucuronidase  extracellular, periplasmatic
   S-Adenosyl-L-methionine [cytoplasm] + glucuronide-conjugate of 3-methoxy-acetaminophen [periplasm] + H2O [periplasm] -> 3-methoxy-acetaminophen [periplasm] + S-Adenosyl-L-homocysteine [cytoplasm] + D-glucuronate [periplasm] + H+ [periplasm]

Genes: 908937.4.112.peg, 908937.4.1733_17.peg